L-phenylalanine degradation in Rheinheimera lutimaris

Class: Amino-acid degradation. Proteins placed by automatic annotation (unreviewed entries).

Sub-pathway: acetoacetate and fumarate from L-phenylalanine
Step 1 of 6: phenylalanine 4-monooxygenase (EC 1.14.16.1). Genes: HRH59_15415 (A0A7Y5EJL8)
  (6R)-L-erythro-5,6,7,8-tetrahydrobiopterin + L-phenylalanine + O2 = (4aS,6R)-4a-hydroxy-L-erythro-5,6,7,8-tetrahydrobiopterin + L-tyrosine [RHEA:20273]
